Pathway: Fructose and mannose metabolism - Aeromonas simiae
KEGG pathway asim00051
Organism: Aeromonas simiae (Prokaryotes > Bacteria > other Gammaproteobacteria > Aeromonas)
The steps and any description are KEGG's general ones. This genome's genes are matched to them by orthology.
Class: Metabolism > Carbohydrate metabolism

GDP-Man biosynthesis, Fru-6P => GDP-Man (module M01000, complete in this genome)
1. D-Fructose 6-phosphate <=> D-Mannose 6-phosphate. D-Mannose 6-phosphate <=> D-Fructose 6-phosphate (R00772, EC 5.3.1.8). Catalysed by mannose-6-phosphate isomerase: manA (FE240_04335).
2. D-Mannose 6-phosphate <=> D-Mannose 1-phosphate (R01818, EC 5.4.2.8). Catalysed by phosphomannomutase: FE240_12835.
3. D-Mannose 1-phosphate => GDP-mannose. GTP + D-Mannose 1-phosphate <=> Diphosphate + GDP-mannose (R00885, EC 2.7.7.13). Catalysed by mannose-1-phosphate guanylyltransferase: FE240_12840.

Further reactions
- D-Fructose => D-Fructose 6-phosphate. ATP + D-Fructose <=> ADP + D-Fructose 6-phosphate (R00760, EC 2.7.1.4). Catalysed by fructokinase: FE240_04375, FE240_05025, FE240_13145.
- D-Fructose 6-phosphate => D-Fructose 1,6-bisphosphate. ATP + D-Fructose 6-phosphate <=> ADP + D-Fructose 1,6-bisphosphate (R00756, EC 2.7.1.11). Catalysed by 6-phosphofructokinase 1: pfkA (FE240_09445).
- D-Fructose 1,6-bisphosphate => D-Fructose 6-phosphate. D-Fructose 1,6-bisphosphate + H2O <=> D-Fructose 6-phosphate + Orthophosphate (R00762, EC 3.1.3.11). Catalysed by fructose-1,6-bisphosphatase II: glpX (FE240_16930); fructose-1,6-bisphosphatase I: FE240_07525.
- D-Fructose 1,6-bisphosphate <=> D-Glyceraldehyde 3-phosphate. D-Fructose 1,6-bisphosphate <=> Glycerone phosphate + D-Glyceraldehyde 3-phosphate (R01068, EC 4.1.2.13). Catalysed by fructose-bisphosphate aldolase, class II: fbaA (FE240_13130).
- D-Glyceraldehyde 3-phosphate <=> Glycerone phosphate (R01015, EC 5.3.1.1). Catalysed by triosephosphate isomerase (TIM): FE240_09440.
- D-Fructose 1-phosphate <=> Glycerone phosphate + D-Glyceraldehyde (R02568, EC 4.1.2.13). Catalysed by fructose-bisphosphate aldolase, class II: fbaA.
- D-Fructose 1-phosphate => D-Fructose 1,6-bisphosphate. ATP + D-Fructose 1-phosphate <=> ADP + D-Fructose 1,6-bisphosphate (R13203, EC 2.7.1.56). Catalysed by 1-phosphofructokinase: pfkB (FE240_07545).
- D-Fructose => D-Fructose 1-phosphate. Protein N(pi)-phospho-L-histidine + D-Fructose <=> Protein histidine + D-Fructose 1-phosphate (R03232, EC 2.7.1.202). Catalysed by fructose PTS system EIIB component: FE240_04025; fructose PTS system EIIBC or EIIC component: fruA (FE240_07550).
- 1,4-beta-D-Mannan => D-Mannose. 1,4-beta-D-Mannan + (n-1) H2O <=> n D-Mannose (R01332, EC 3.2.1.78). Catalysed by mannan endo-1,4-beta-mannosidase: FE240_04395.
- D-Mannitol 1-phosphate <=> Mannitol. D-Mannitol 1-phosphate + H2O <=> Mannitol + Orthophosphate (R02167, EC 3.1.3.22). Catalysed by mannitol-1-/sugar-/sorbitol-6-/2-deoxyglucose-6-phosphatase: hxpB (FE240_07850).

Modules complete in this genome
- GDP-Man biosynthesis, Fru-6P => GDP-Man (M01000)
